Molybdopterin biosynthesis in Branchiostoma belcheri

Class: Cofactor biosynthesis. Proteins placed by automatic annotation (unreviewed entries).

Member: molybdopterin synthase (EC 2.8.1.12). Genes: LOC109469552 (A0A6P4YGS7)
  2 [molybdopterin-synthase sulfur-carrier protein]-C-terminal-Gly-aminoethanethioate + cyclic pyranopterin phosphate + H2O = molybdopterin + 2 [molybdopterin-synthase sulfur-carrier protein]-C-terminal Gly-Gly + 2 H(+) [RHEA:26333]
Member: molybdopterin molybdotransferase (EC 2.10.1.1); molybdopterin adenylyltransferase (EC 2.7.7.75). Genes: LOC109484042 (A0A6P4ZNJ5)
  adenylyl-molybdopterin + molybdate = Mo-molybdopterin + AMP + H(+) [RHEA:35047]
  molybdopterin + ATP + H(+) = adenylyl-molybdopterin + diphosphate [RHEA:31331]
Member: cyclic pyranopterin monophosphate synthase (EC 4.6.1.17); GTP 3',8-cyclase (EC 4.1.99.22). Genes: LOC109475001 (A0A6P4ZJ18)
  (8S)-3',8-cyclo-7,8-dihydroguanosine 5'-triphosphate = cyclic pyranopterin phosphate + diphosphate [RHEA:49580]
  GTP + AH2 + S-adenosyl-L-methionine = (8S)-3',8-cyclo-7,8-dihydroguanosine 5'-triphosphate + 5'-deoxyadenosine + L-methionine + A + H(+) [RHEA:49576]
Other members. Genes: LOC109469535 (A0A6P4Z232)
